# Protein modification > phosphorylation > CAMK protein kinase superfamily > protein kinase (PEPRK)

Organism: Lupinus albus
Source: MapMan bin assignment (PLAZA 5.0)

Genes assigned to this bin (5):
- Lalb_Chr19g0131091
- Lalb_Chr01g0009091
- Lalb_Chr11g0065161
- Lalb_Chr06g0160951
- Lalb_Chr17g0344341

Identifier: 18.4.5.6
Parent bin: Protein modification > phosphorylation > CAMK protein kinase superfamily
